# Phenylalanine metabolism - Saccharothrix syringae
KEGG pathway ssyi00360
Organism: Saccharothrix syringae (Prokaryotes > Bacteria > Actinomycetota > Saccharothrix)
Projected from a reference pathway through KEGG orthologs, so not all of it need apply to this organism.
Class: Metabolism > Amino acid metabolism

## Phenylacetate degradation, phenylaxetate => acetyl-CoA/succinyl-CoA (module M00878, partly present)
(1) Phenylacetic acid => Phenylacetyl-CoA. ATP + Phenylacetic acid + CoA <=> AMP + Diphosphate + Phenylacetyl-CoA (R02539, EC 6.2.1.30). Catalysed by phenylacetate-CoA ligase: EKG83_05115.
(2) Phenylacetyl-CoA => 2-(1,2-Epoxy-1,2-dihydrophenyl)acetyl-CoA. Phenylacetyl-CoA + Oxygen + NADPH + H+ <=> 2-(1,2-Epoxy-1,2-dihydrophenyl)acetyl-CoA + H2O + NADP+ (R09838, EC 1.14.13.149). Catalysed by ring-1,2-phenylacetyl-CoA epoxidase subunit PaaA: EKG83_10160, EKG83_44440; ring-1,2-phenylacetyl-CoA epoxidase subunit PaaB: EKG83_10155, EKG83_44435; ring-1,2-phenylacetyl-CoA epoxidase subunit PaaC: paaI (EKG83_10150), paaI (EKG83_44430); ring-1,2-phenylacetyl-CoA epoxidase subunit PaaD: paaJ (EKG83_10145), paaJ (EKG83_44425); ring-1,2-phenylacetyl-CoA epoxidase subunit PaaE: EKG83_10140, paaK (EKG83_44420).
(3) 2-(1,2-Epoxy-1,2-dihydrophenyl)acetyl-CoA <=> 2-Oxepin-2(3H)-ylideneacetyl-CoA (R09837, EC 5.3.3.18). Catalysed by 2-(1,2-epoxy-1,2-dihydrophenyl)acetyl-CoA isomerase: EKG83_04180, EKG83_27310.
(4) 2-Oxepin-2(3H)-ylideneacetyl-CoA => 3-Oxo-5,6-dehydrosuberyl-CoA semialdehyde. 2-Oxepin-2(3H)-ylideneacetyl-CoA + H2O <=> 3-Oxo-5,6-dehydrosuberyl-CoA semialdehyde (R09836, EC 3.3.2.12). Catalysed by oxepin-CoA hydrolase / 3-oxo-5,6-dehydrosuberyl-CoA semialdehyde dehydrogenase: paaZ (EKG83_36540).
(5) 3-Oxo-5,6-dehydrosuberyl-CoA semialdehyde => 3-Oxo-5,6-dehydrosuberyl-CoA. 3-Oxo-5,6-dehydrosuberyl-CoA semialdehyde + NADP+ + H2O <=> 3-Oxo-5,6-dehydrosuberyl-CoA + NADPH + H+ (R09820, EC 1.2.1.91). Catalysed by oxepin-CoA hydrolase / 3-oxo-5,6-dehydrosuberyl-CoA semialdehyde dehydrogenase: paaZ.
(6) 3-Oxo-5,6-dehydrosuberyl-CoA => 5-Carboxy-2-pentenoyl-CoA. 3-Oxo-5,6-dehydrosuberyl-CoA + CoA <=> 5-Carboxy-2-pentenoyl-CoA + Acetyl-CoA (R09839, EC 2.3.1.223). Catalysed by 2-(1,2-epoxy-1,2-dihydrophenyl)acetyl-CoA isomerase: EKG83_04180, EKG83_27310.
(7) 5-Carboxy-2-pentenoyl-CoA => (3S)-3-Hydroxyadipyl-CoA. 5-Carboxy-2-pentenoyl-CoA + H2O <=> (3S)-3-Hydroxyadipyl-CoA (R06942, EC 4.2.1.17). Catalysed by enoyl-CoA hydratase: EKG83_40625, EKG83_44275.
(8) (3S)-3-Hydroxyadipyl-CoA => 3-Oxoadipyl-CoA. (3S)-3-Hydroxyadipyl-CoA + NAD+ <=> 3-Oxoadipyl-CoA + NADH + H+ (R06941, EC 1.1.1.157). Catalysed by 3-hydroxybutyryl-CoA dehydrogenase: EKG83_03190, EKG83_15865, EKG83_31580, EKG83_35065, EKG83_40890.
(9) 3-Oxoadipyl-CoA => Succinyl-CoA. Reaction R00829. No gene is listed for this step.

## Further reactions
- trans-Cinnamate => cis-3-(3-Carboxyethenyl)-3,5-cyclohexadiene-1,2-diol. trans-Cinnamate + Oxygen + NADH + H+ <=> cis-3-(3-Carboxyethenyl)-3,5-cyclohexadiene-1,2-diol + NAD+ (R06783, EC 1.14.12.19). Catalysed by 3-phenylpropionate/trans-cinnamate dioxygenase ferredoxin reductase component: EKG83_16085, EKG83_27265; 3-phenylpropionate/trans-cinnamate dioxygenase ferredoxin component: EKG83_35520.
- trans-3-Hydroxycinnamate => trans-2,3-Dihydroxycinnamate. trans-3-Hydroxycinnamate + Oxygen + NADH + H+ <=> trans-2,3-Dihydroxycinnamate + H2O + NAD+ (R06787, EC 1.14.13.127). Catalysed by 3-(3-hydroxy-phenyl)propionate hydroxylase: EKG83_20190, EKG83_30845.
- 3-(3-Hydroxyphenyl)propanoic acid => 3-(2,3-Dihydroxyphenyl)propanoate. 3-(3-Hydroxyphenyl)propanoic acid + Oxygen + NADH + H+ <=> 3-(2,3-Dihydroxyphenyl)propanoate + H2O + NAD+ (R06786, EC 1.14.13.127). Catalysed by 3-(3-hydroxy-phenyl)propionate hydroxylase: EKG83_20190, EKG83_30845.
- Phenylpropanoate => cis-3-(Carboxy-ethyl)-3,5-cyclo-hexadiene-1,2-diol. Phenylpropanoate + Oxygen + NADH + H+ <=> cis-3-(Carboxy-ethyl)-3,5-cyclo-hexadiene-1,2-diol + NAD+ (R06782, EC 1.14.12.19). Catalysed by 3-phenylpropionate/trans-cinnamate dioxygenase ferredoxin reductase component: EKG83_16085, EKG83_27265; 3-phenylpropionate/trans-cinnamate dioxygenase ferredoxin component: EKG83_35520.
- Phenylacetyl-CoA => Phenylacetic acid. Phenylacetyl-CoA + H2O <=> Phenylacetic acid + CoA (R09840, EC 3.1.2.-). Catalysed by acyl-CoA thioesterase: paaI (EKG83_40465).
- Phenylpyruvate <=> L-Phenylalanine. L-Phenylalanine + 2-Oxoglutarate <=> Phenylpyruvate + L-Glutamate (R00694, EC 2.6.1.1, 2.6.1.9). Catalysed by aspartate aminotransferase: EKG83_25930, EKG83_32995, EKG83_44145; histidinol-phosphate aminotransferase: hisC (EKG83_00820), EKG83_04635, EKG83_18165, EKG83_30815, EKG83_31025, EKG83_38525.
- D-Phenylalanine => Phenylpyruvate. D-Phenylalanine + H2O + Quinone <=> Phenylpyruvate + Ammonia + Hydroquinone (R01374, EC 1.4.5.1). Catalysed by D-amino-acid dehydrogenase: EKG83_16795.
- Phenylpyruvate => 2-Hydroxyphenylacetate. Phenylpyruvate + Oxygen <=> 2-Hydroxyphenylacetate + CO2 (R01372, EC 1.13.11.27). Catalysed by 4-hydroxyphenylpyruvate dioxygenase: hppD (EKG83_03715).
- 2-Phenylacetamide => Phenylacetic acid. 2-Phenylacetamide + H2O <=> Phenylacetic acid + Ammonia (R02540, EC 3.5.1.4). Catalysed by amidase: EKG83_10845, EKG83_13595, EKG83_23870, EKG83_30250, EKG83_33235, EKG83_34430.
- L-Phenylalanine => 2-Phenylacetamide. L-Phenylalanine + Oxygen <=> 2-Phenylacetamide + CO2 (R00698, EC 1.11.1.21). Catalysed by catalase-peroxidase: katG (EKG83_16655).
- L-Phenylalanine => Phenethylamine. L-Phenylalanine <=> Phenethylamine + CO2 (R00699, EC 4.1.1.28). Catalysed by aromatic-L-amino-acid/L-tryptophan decarboxylase: EKG83_38335.
- Phenethylamine <=> Phenylacetaldehyde. Phenethylamine + Oxygen + H2O <=> Phenylacetaldehyde + Ammonia + Hydrogen peroxide (R02613, EC 1.4.3.4). Catalysed by monoamine oxidase: EKG83_18535, EKG83_20375.
- L-Phenylalanine => L-Tyrosine. Tetrahydrobiopterin + L-Phenylalanine + Oxygen <=> Dihydrobiopterin + L-Tyrosine + H2O (R01795, EC 1.14.16.1). Catalysed by phenylalanine-4-hydroxylase: EKG83_18200.
- Phenylethyl alcohol <=> Phenylacetaldehyde. Phenylethyl alcohol + NAD+ <=> Phenylacetaldehyde + NADH + H+ (R02611, EC 1.1.1.90). Catalysed by aryl-alcohol dehydrogenase: EKG83_24460.

## Compounds on the reference map, across all species
Pyruvate; Acetyl-CoA; Succinate; L-Phenylalanine; L-Tyrosine; Acetaldehyde; Succinyl-CoA; Fumarate; Phenylpyruvate; trans-Cinnamate; Benzoyl-CoA; Phenylacetyl-CoA; 2-Hydroxy-2,4-pentadienoate; Phenylacetaldehyde; 4-Hydroxyphenylacetate; 3-(2-Hydroxyphenyl)propanoate; trans-2-Hydroxycinnamate; alpha-Oxo-benzeneacetic acid; 3-Oxoadipyl-CoA; D-Phenylalanine; 2-Phenylacetamide; 2-Hydroxy-3-phenylpropenoate; N-Acetyl-L-phenylalanine; 4-Hydroxy-2-oxopentanoate; 3-(2,3-Dihydroxyphenyl)propanoate; Phenylacetylglutamine; 2-Hydroxy-6-oxonona-2,4-diene-1,9-dioate; Phenethylamine; 3-Hydroxyphenylacetate; Phenylacetylglycine; Phenyllactate; Phenylpropanoate; 2-Hydroxyphenylacetate; Phenylethyl alcohol; 2,6-Dihydroxyphenylacetate; Phenylacetic acid; 3-(3-Hydroxyphenyl)propanoic acid; cis-3-(Carboxy-ethyl)-3,5-cyclo-hexadiene-1,2-diol; trans-3-Hydroxycinnamate; cis-3-(3-Carboxyethenyl)-3,5-cyclohexadiene-1,2-diol; trans-2,3-Dihydroxycinnamate; 2-Hydroxy-6-ketononatrienedioate; 5-Carboxy-2-pentenoyl-CoA; (3S)-3-Hydroxyadipyl-CoA; Phenylglyoxylyl-CoA; 3-Oxo-5,6-dehydrosuberyl-CoA; 3-Oxo-5,6-dehydrosuberyl-CoA semialdehyde; 2-Oxepin-2(3H)-ylideneacetyl-CoA; 2-(1,2-Epoxy-1,2-dihydrophenyl)acetyl-CoA; Polyporic acid; Ascocorynin

## Related pathways
- Glycolysis / Gluconeogenesis; Citrate cycle (TCA cycle); Tyrosine metabolism; Benzoate degradation; Phenylalanine, tyrosine and tryptophan biosynthesis; Styrene degradation
